# Cell cycle organisation > mitosis and meiosis > chromosome segregation > kinetochore proteins > NDC80 outer kinetochore complex > component MUN/SPC24

Organism: Prasinoderma coloniale
Source: MapMan bin assignment (PLAZA 5.0)

Genes assigned to this bin (1):
- PRCOL_00003364

Identifier: 13.3.2.3.2.4
Parent bin: Cell cycle organisation > mitosis and meiosis > chromosome segregation > kinetochore proteins > NDC80 outer kinetochore complex
